A KEGG organism pathway
Organism: Hemitrygon akajei (red stingray) (Eukaryotes > Animals > other Vertebrates > Cartilaginous fishes)
Genes are placed on KEGG's reference pathway by orthology. The organism may not use every step.

## Genes
  cftr (140734876): cystic fibrosis transmembrane conductance regulator [K05031; EC 5.6.1.6]
  abcc8 (140729566): ATP-binding cassette subfamily C (CFTR/MRP) member 8 [K05032]
  abca2 (140731028): ATP-binding cassette, subfamily A (ABC1), member 2 [K05642]
  abca3b (140735218): ATP-binding cassette, subfamily A (ABC1), member 3 [K05643]
  abca4b (140736791): ATP-binding cassette, subfamily A (ABC1), member 4 [K05644]
  abca5 (140714663): ATP-binding cassette, subfamily A (ABC1), member 5 [K05648]
  tap1 (140716520): ATP-binding cassette, subfamily B (MDR/TAP), member 2 [K05653; EC 7.4.2.14]
  140716514: ATP-binding cassette, subfamily B (MDR/TAP), member 3 [K05654; EC 7.4.2.14]
  abcb8 (140727606): ATP-binding cassette, subfamily B (MDR/TAP), member 8 [K05655]
  abcb10 (140730549): ATP-binding cassette, subfamily B (MDR/TAP), member 10 [K05657]
  abcb4 (140732230): ATP-binding cassette, subfamily B (MDR/TAP), member 1 [K05658; EC 7.6.2.2]
  140728086: ATP-binding cassette, subfamily B (MDR/TAP), member 6 [K05661]
  abcb7 (140734237): ATP-binding cassette, subfamily B (MDR/TAP), member 7 [K05662]
  140728565: ATP-binding cassette, subfamily B (MDR/TAP), member 11 [K05664]
  abcc1 (140735439): ATP-binding cassette, subfamily C (CFTR/MRP), member 1 [K05665; EC 7.6.2.3]
  abcc2 (140715165): ATP-binding cassette, subfamily C (CFTR/MRP), member 2 [K05666]
  140714856: ATP-binding cassette, subfamily C (CFTR/MRP), member 3 [K05667]
  abcc5 (140725603): ATP-binding cassette, subfamily C (CFTR/MRP), member 5 [K05668]
  140734402: ATP-binding cassette, subfamily C (CFTR/MRP), member 5 [K05668]
  abcc12 (140740670): ATP-binding cassette, subfamily C (CFTR/MRP), member 12 [K05672]
  abcc4 (140715234): ATP-binding cassette, subfamily C (CFTR/MRP), member 4 [K05673]
  abcc10 (140733201): ATP-binding cassette, subfamily C (CFTR/MRP), member 10 [K05674]
  140738646: ATP-binding cassette, subfamily D (ALD), member 2 [K05676; EC 7.6.2.4]
  abcd3a (140736793): ATP-binding cassette, subfamily D (ALD), member 3 [K05677; EC 7.6.2.4]
  abcd4 (140724745): ATP-binding cassette, subfamily D (ALD), member 4 [K05678; EC 7.6.2.8]
  140727484: ATP-binding cassette, subfamily G (WHITE), member 1 [K05679]
  140716927: ATP-binding cassette, subfamily G (WHITE), member 4 [K05680]
  abcg2a (140726258): ATP-binding cassette, subfamily G (WHITE), member 2 [K05681]
  abcg5 (140730354): ATP-binding cassette, subfamily G (WHITE), member 5 (sterolin 1) [K05683]
  abcg8 (140730353): ATP-binding cassette, subfamily G (WHITE), member 8 (sterolin 2) [K05684]

Name of this pathway: ABC transporters - Hemitrygon akajei (red stingray)
KEGG pathway haka02010
Class: Environmental Information Processing > Membrane transport
